Organism: Acinetobacter calcoaceticus. Proteins placed by automatic annotation (unreviewed entries).

Sub-pathway: D-ribose 5-phosphate from D-ribulose 5-phosphate (non-oxidative stage)
Step 1 of 1: ribose-5-phosphate isomerase (EC 5.3.1.6). Genes: rpiA (EC844_10546, A0A4R1Y7S2)
  aldehydo-D-ribose 5-phosphate = D-ribulose 5-phosphate [RHEA:14657]

Sub-pathway: D-glyceraldehyde 3-phosphate and beta-D-fructose 6-phosphate from D-ribose 5-phosphate and D-xylulose 5-phosphate (non-oxidative stage)
Step 2 of 3: transaldolase (EC 2.2.1.2). Genes: EC844_11047 (A0A4R1XT09)
  D-sedoheptulose 7-phosphate + D-glyceraldehyde 3-phosphate = D-erythrose 4-phosphate + beta-D-fructose 6-phosphate [RHEA:17053]

Pathway: pentose phosphate pathway (carbohydrate degradation) in Acinetobacter calcoaceticus.
